EMBL GEMs Desulfotomaculum reducens MI 1: Carbohydrates and related molecules
Organism: Desulfotomaculum reducens MI 1
3 reactions and 4 genes.
The model file names no subsystems; reactions are grouped by the subsystem or pathway that their identifiers have in BiGG, VMH, KEGG or MetaCyc, so a group may be only a fragment of its pathway.

1. Glyoxalate carboligase (GLXCBL), EC 4.1.1.47
   2 Glyoxylate + H+ -> CO2 + 2 Hydroxy 3 oxopropanoate  (cytosol)
   Genes: WP_083755160.1

2. 2 hydroxy 3 oxopropionate reductase  NAD (HOXPRx), EC 1.1.1, 1.1.1.60
   (R)-Glycerate + NAD+ <-> H+ + NADH + 2 Hydroxy 3 oxopropanoate  (cytosol)

3. Succinate dehydrogenase (SUCD5_BS)
   FADH2 [cytosol] + 2 H+ [extracellular space] + Menaquinone 7 [cytosol] -> FAD [cytosol] + 2 H+ [cytosol] + Menaquinol 7 [cytosol]
   Genes: WP_011878204.1 and WP_011878205.1 and WP_011878206.1

Genes: WP_083755160.1, WP_011878204.1, WP_011878205.1, WP_011878206.1